EMBL GEMs Caldanaerovirga acetigignens DSM 18802: Inorganic Ion Transport and Metabolism
Organism: Caldanaerovirga acetigignens DSM 18802
14 reactions and 6 genes.
The model file names no subsystems; reactions are grouped by the subsystem or pathway that their identifiers have in BiGG, VMH, KEGG or MetaCyc, so a group may be only a fragment of its pathway.

reaction | equation | compartment | EC | gene rule | PMID
CD2tpp: Cadmium (+2) transport in via permease (no H+) | Cadmium [periplasm] => Cadmium [cytosol] | several | - | WP_073255309.1 | -
CLt3_2pp: Chloride transport out via proton antiport (2:1) (periplasm) | H+ [cytosol] + 2 Chloride [periplasm] => 2 Chloride [cytosol] + H+ [periplasm] | several | - | - | -
COBALT2tpp: Cobalt transport in via permease (no H+) | Co2+ [periplasm] => Co2+ [cytosol] | several | - | WP_073255309.1 | -
CU2tpp: Copper transport in via permease (no H+) | Cu2+ [periplasm] => Cu2+ [cytosol] | several | - | WP_073255309.1 | -
FE2abcpp: Iron (II) transport via ABC system (periplasm) | ATP [cytosol] + H2O [cytosol] + Fe2+ [periplasm] => ADP [cytosol] + Fe2+ [cytosol] + H+ [cytosol] + Phosphate [cytosol] | several | - | WP_073256859.1 | -
FE2tpp: Iron (+2) transport in via permease (no H+) | Fe2+ [periplasm] => Fe2+ [cytosol] | several | - | WP_073255309.1 | -
MG2uabcpp: Magnesium (Mg+2) ABC transporter (ubtake, periplasm) | ATP [cytosol] + H2O [cytosol] + Magnesium [periplasm] => ADP [cytosol] + H+ [cytosol] + Magnesium [cytosol] + Phosphate [cytosol] | several | 3.6.3.2 | WP_073253817.1 or WP_073256278.1 or WP_084098830.1 | -
MN2tpp: Manganese transport in via permease (no H+) | Mn2+ [periplasm] => Mn2+ [cytosol] | several | - | WP_073255309.1 | -
MOBDabcpp: Molybdate transport via ABC system (periplasm) | ATP [cytosol] + H2O [cytosol] + Molybdate [periplasm] => ADP [cytosol] + H+ [cytosol] + Molybdate [cytosol] + Phosphate [cytosol] | several | 3.6.3.29 | - | -
N2Otpp: Nitrious oxide transport (diffusion) | Nitrous oxide [periplasm] <=> Nitrous oxide [cytosol] | several | - | none (spontaneous) | -
NH4tpp: Ammonia reversible transport (periplasm) | Ammonium [periplasm] <=> Ammonium [cytosol] | several | - | none (spontaneous) | -
PIt2rpp: Phosphate reversible transport via symport (periplasm) | H+ [periplasm] + Phosphate [periplasm] <=> H+ [cytosol] + Phosphate [cytosol] | several | - | WP_073255603.1 | -
SO4t2pp: Sulfate transport in via proton symport (periplasm to cytoplasm) | H+ [periplasm] + Sulfate [periplasm] => H+ [cytosol] + Sulfate [cytosol] | several | - | - | -
ZN2tpp: Zinc transport in via permease (no H+) | Zinc [periplasm] => Zinc [cytosol] | several | - | WP_073255309.1 | -

Genes: WP_073255309.1, WP_073256859.1, WP_073253817.1, WP_073256278.1, WP_084098830.1, WP_073255603.1